Lipoprotein biosynthesis (diacylglyceryl transfer) in Tsuneonella suprasediminis

Class: Protein modification. Proteins placed by automatic annotation (unreviewed entries).

Member: phosphatidylglycerol--prolipoprotein diacylglyceryl transferase (EC 2.5.1.145). Genes: lgt (D6858_01180, A0A419R650)
  L-cysteinyl-[prolipoprotein] + a 1,2-diacyl-sn-glycero-3-phospho-(1'-sn-glycerol) = an S-1,2-diacyl-sn-glyceryl-L-cysteinyl-[prolipoprotein] + sn-glycerol 1-phosphate + H(+) [RHEA:56712]
